Organism: Bradyrhizobium jicamae. Proteins placed by automatic annotation (unreviewed entries).

Sub-pathway: FMN from riboflavin (ATP route)
Step 1 of 1: riboflavin kinase (EC 2.7.1.26); FAD synthase (EC 2.7.7.2). Genes: CQ12_20520 (A0A0R3LMT9)
  riboflavin + ATP = FMN + ADP + H(+) [RHEA:14357]
  FMN + ATP + H(+) = FAD + diphosphate [RHEA:17237]

Pathway: FMN biosynthesis (cofactor biosynthesis) in Bradyrhizobium jicamae.
